Fatty acid biosynthesis in Rohdeia mirabilis

Class: Lipid metabolism. Proteins placed by automatic annotation (unreviewed entries).

Member: beta-ketoacyl-[acyl-carrier-protein] synthase III (EC 2.3.1.180). Genes: fabH_2 (Pla163_21260, A0A518D0N8)
  malonyl-[ACP] + acetyl-CoA + H(+) = 3-oxobutanoyl-[ACP] + CO2 + CoA [RHEA:12080]
Member: 3-oxoacyl-[acyl-carrier-protein] reductase (EC 1.1.1.100). Genes: fabG_3 (Pla163_21240, A0A518D0K5)
  a (3R)-hydroxyacyl-[ACP] + NADP(+) = a 3-oxoacyl-[ACP] + NADPH + H(+) [RHEA:17397]
Member: beta-ketoacyl-[acyl-carrier-protein] synthase I (EC 2.3.1.41); beta-ketoacyl-[acyl-carrier-protein] synthase II (EC 2.3.1.179). Genes: fabF_2 (Pla163_21220, A0A518D0J5)
  a fatty acyl-[ACP] + malonyl-[ACP] + H(+) = a 3-oxoacyl-[ACP] + holo-[ACP] + CO2 [RHEA:22836]
  (9Z)-hexadecenoyl-[ACP] + malonyl-[ACP] + H(+) = 3-oxo-(11Z)-octadecenoyl-[ACP] + holo-[ACP] + CO2 [RHEA:55040]
Other members. Genes: accB_1 (Pla163_09530, A0A518CXB0), accB_2 (Pla163_20310, A0A518D0A5), acpP_2 (Pla163_21230, A0A518D0K1)
